# Chloroalkane and chloroalkene degradation - Celeribacter ethanolicus
KEGG pathway ceh00625
Organism: Celeribacter ethanolicus (Prokaryotes > Bacteria > Alphaproteobacteria > Celeribacter)
Projected from a reference pathway through KEGG orthologs, so not all of it need apply to this organism.
Class: Metabolism > Xenobiotics biodegradation and metabolism

Reactions
Formaldehyde => Formate. Formaldehyde + NAD+ + H2O <=> Formate + NADH + H+ (R00604, EC 1.2.1.46). Catalysed by glutathione-independent formaldehyde dehydrogenase: fdhA (CEW89_15800).
2-Chloroethanol => Chloroacetaldehyde. 2-Chloroethanol + 2 Ferricytochrome c <=> Chloroacetaldehyde + 2 Ferrocytochrome c + 2 H+ (R05285, EC 1.1.2.8). Catalysed by alcohol dehydrogenase (cytochrome c): CEW89_05705.
Chloroacetaldehyde => Chloroacetic acid. Chloroacetaldehyde + NAD+ + H2O <=> Chloroacetic acid + NADH + H+ (R05286, EC 1.2.1.3). Catalysed by aldehyde dehydrogenase (NAD+): CEW89_03575, CEW89_16305.
trans-3-Chloro-2-propene-1-ol => trans-3-Chloroallyl aldehyde. trans-3-Chloro-2-propene-1-ol + NAD+ <=> trans-3-Chloroallyl aldehyde + NADH + H+ (R05233, EC 1.1.1.1). Catalysed by S-(hydroxymethyl)glutathione dehydrogenase / alcohol dehydrogenase: CEW89_13525, CEW89_15860.
trans-3-Chloroallyl aldehyde => trans-3-Chloroacrylic acid. trans-3-Chloroallyl aldehyde + H2O <=> trans-3-Chloroacrylic acid + 2 H+ (R05237, EC 1.2.1.3). Catalysed by aldehyde dehydrogenase (NAD+): CEW89_03575, CEW89_16305.
cis-3-Chloro-2-propene-1-ol => cis-3-Chloroallyl aldehyde. cis-3-Chloro-2-propene-1-ol + NAD+ <=> cis-3-Chloroallyl aldehyde + NADH + H+ (R05234, EC 1.1.1.1). Catalysed by S-(hydroxymethyl)glutathione dehydrogenase / alcohol dehydrogenase: CEW89_13525, CEW89_15860.
cis-3-Chloroallyl aldehyde => cis-3-Chloroacrylic acid. cis-3-Chloroallyl aldehyde + H2O <=> cis-3-Chloroacrylic acid + 2 H+ (R05238, EC 1.2.1.3). Catalysed by aldehyde dehydrogenase (NAD+): CEW89_03575, CEW89_16305.
